5-phospho-alpha-D-ribose 1-diphosphate biosynthesis in Ruminiclostridium sufflavum DSM 19573

Class: Metabolic intermediate biosynthesis. Proteins placed by automatic annotation (unreviewed entries).

Sub-pathway: 5-phospho-alpha-D-ribose 1-diphosphate from D-ribose 5-phosphate (route I)
Step 1 of 1: ribose-phosphate diphosphokinase (EC 2.7.6.1). Genes: prs (LY28_01611, A0A318XN57)
  D-ribose 5-phosphate + ATP = 5-phospho-alpha-D-ribose 1-diphosphate + AMP + H(+) [RHEA:15609]

Not placed at a step:
Member: phosphopentomutase (EC 5.4.2.7). Genes: deoB (LY28_03103, A0A318XK58)
  alpha-D-ribose 1-phosphate = D-ribose 5-phosphate [RHEA:18793]
  2-deoxy-alpha-D-ribose 1-phosphate = 2-deoxy-D-ribose 5-phosphate [RHEA:27658]
